Pathway: Plant hormone signal transduction - Malus domestica (apple) (part 2 of 2)
KEGG pathway mdm04075
Organism: Malus domestica (apple) (Eukaryotes > Plants > Eudicots > Rose family)
The steps and any description are KEGG's general ones. This genome's genes are matched to them by orthology.

Genes:
- 103428272: probable protein phosphatase 2C 8 [K14497; EC 3.1.3.16]
- 103401766: protein phosphatase 2C 16-like [K14497; EC 3.1.3.16]
- 103435436: protein phosphatase 2C 37 [K14497; EC 3.1.3.16]
- 114826111: protein phosphatase 2C 37-like [K14497; EC 3.1.3.16]
- 114826185: protein phosphatase 2C 51-like [K14497; EC 3.1.3.16]
- 103404406: plasma membrane ATPase 1-like [K01535; EC 7.1.2.1]
- 103405329: ATPase 10, plasma membrane-type [K01535; EC 7.1.2.1]
- 103447220: ATPase 8, plasma membrane-type [K01535; EC 7.1.2.1]
- 103435662: plasma membrane ATPase 4-like [K01535; EC 7.1.2.1]
- 103437790: LOW QUALITY PROTEIN: ATPase 11, plasma membrane-type [K01535; EC 7.1.2.1]
- 103441564: plasma membrane ATPase 1-like [K01535; EC 7.1.2.1]
- 103441340: plasma membrane ATPase 4-like [K01535; EC 7.1.2.1]
- 103443928: ATPase 9, plasma membrane-type [K01535; EC 7.1.2.1]
- 114821182: ATPase 11, plasma membrane-type-like [K01535; EC 7.1.2.1]
- 103424044: plasma membrane ATPase 4 [K01535; EC 7.1.2.1]
- 114822601: ATPase 10, plasma membrane-type-like [K01535; EC 7.1.2.1]
- 103456100: plasma membrane ATPase 4 [K01535; EC 7.1.2.1]
- 103427520: ATPase 11, plasma membrane-type-like [K01535; EC 7.1.2.1]
- 103405000: histidine kinase 2 isoform X1 [K14489; EC 2.7.13.3]
- 103451518: histidine kinase 4 [K14489; EC 2.7.13.3]
- 103403179: histidine kinase 3-like [K14489; EC 2.7.13.3]
- 103422017: histidine kinase 4-like [K14489; EC 2.7.13.3]
- 103452158: histidine kinase 3-like [K14489; EC 2.7.13.3]
- 114826956: histidine kinase 2-like isoform X1 [K14489; EC 2.7.13.3]
- 103416597: LOW QUALITY PROTEIN: histidine kinase 3-like [K14489; EC 2.7.13.3]
- 103447978: histidine-containing phosphotransfer protein 2-like [K14490]
- 103450975: histidine-containing phosphotransfer protein 1 [K14490]
- 103400771: pseudo histidine-containing phosphotransfer protein 5-like [K14490]
- 103437272: pseudo histidine-containing phosphotransfer protein 6 [K14490]
- 103403806: histidine-containing phosphotransfer protein 1 [K14490]
- 103432473: histidine-containing phosphotransfer protein 1 [K14490]
- 103433995: histidine-containing phosphotransfer protein 1 [K14490]
- 103430955: histidine-containing phosphotransfer protein 1-like [K14490]
- 103443745: LOW QUALITY PROTEIN: histidine-containing phosphotransfer protein 4 [K14490]
- 103421145: histidine-containing phosphotransfer protein 4-like isoform X1 [K14490]
- 103423113: histidine-containing phosphotransfer protein 1 [K14490]
- 103424025: histidine-containing phosphotransfer protein 1 [K14490]
- 114819749: histidine-containing phosphotransfer protein 2-like [K14490]
- 114821633: histidine-containing phosphotransfer protein 4-like [K14490]
- 103416563: two-component response regulator ARR11-like isoform X1 [K14491]
- 103441827: two-component response regulator ARR12-like isoform X1 [K14491]
- 103403691: two-component response regulator ARR1-like isoform X1 [K14491]
- 103440743: two-component response regulator ARR12 [K14491]
- 103452399: LOW QUALITY PROTEIN: two-component response regulator ARR11 [K14491]
- 103452804: LOW QUALITY PROTEIN: two-component response regulator ARR1-like [K14491]
- 103445228: two-component response regulator ORR9-like [K14492]
- 103449863: two-component response regulator ORR10 [K14492]
- 103402970: two-component response regulator ARR5 [K14492]
- 103424343: two-component response regulator ARR17-like [K14492]
- 103432926: two-component response regulator ARR17 isoform X1 [K14492]
- 103437756: two-component response regulator ARR5-like [K14492]
- 103441535: two-component response regulator ORR10-like [K14492]
- 103412894: two-component response regulator ARR17-like [K14492]
- 103451909: two-component response regulator ARR5-like [K14492]
- 103450760: two-component response regulator ARR17-like [K14492]
- 103454584: two-component response regulator ARR9-like [K14492]
- 103438559: two-component response regulator ORR9-like [K14492]
- 114821044: two-component response regulator ARR5-like [K14492]
- 103449094: uncharacterized protein LOC103449094 [K14493; EC 3.-.-.-]
- 103432477: uncharacterized protein LOC103432477 [K14493; EC 3.-.-.-]
- 103433997: gibberellin receptor GID1C-like [K14493; EC 3.-.-.-]
- 103423570: gibberellin receptor GID1C-like [K14493; EC 3.-.-.-]
- 103455930: F-box protein GID2-like [K14495]
- 103441251: F-box protein GID2-like [K14495]
- 103400470: DELLA protein GAI-like [K14494]
- 103444199: DELLA protein GAI [K14494]
- 103405830: DELLA protein GAI-like [K14494]
- 103406741: DELLA protein GAI-like [K14494]
- 114821933: DELLA protein GAIP-B-like [K14494]
- 114820341: DELLA protein GAIP-B [K14494]
- 103433823: transcription factor PIF3 isoform X1 [K12126]
- 103450807: transcription factor PIF3-like [K12126]
- 103405139: transcription factor PIF4-like [K16189]
- 103411497: transcription factor PIF4-like [K16189]
- 103413926: abscisic acid receptor PYL3 [K14496]
- 103443519: abscisic acid receptor PYL8-like [K14496]
- 103432868: abscisic acid receptor PYL4 [K14496]
- 103404778: abscisic acid receptor PYR1-like [K14496]
- 103433682: abscisic acid receptor PYL4-like [K14496]
- 103436894: abscisic acid receptor PYR1-like [K14496]
- 103434883: abscisic acid receptor PYL12-like [K14496]
- 103439853: abscisic acid receptor PYL8 [K14496]
- 103439337: abscisic acid receptor PYL3-like [K14496]
- 103440595: abscisic acid receptor PYL2 [K14496]
- 103406427: abscisic acid receptor PYL4-like [K14496]
- 103415398: abscisic acid receptor PYL2-like [K14496]
- 114819947: abscisic acid receptor PYL4-like isoform X1 [K14496]
- 103432846: serine/threonine-protein kinase SAPK3-like [K14498; EC 2.7.11.1]
- 103448631: serine/threonine-protein kinase SAPK2 [K14498; EC 2.7.11.1]
- 103429472: serine/threonine-protein kinase SAPK2-like [K14498; EC 2.7.11.1]
- 103411041: serine/threonine-protein kinase SRK2A-like [K14498; EC 2.7.11.1]
- 103425402: serine/threonine-protein kinase SRK2A [K14498; EC 2.7.11.1]
- 103402284: serine/threonine-protein kinase SRK2E [K14498; EC 2.7.11.1]
- 103436962: serine/threonine-protein kinase SAPK3-like [K14498; EC 2.7.11.1]
- 103402785: serine/threonine-protein kinase SRK2I [K14498; EC 2.7.11.1]
- 103416001: serine/threonine-protein kinase SRK2I-like [K14498; EC 2.7.11.1]
- 103422052: serine/threonine-protein kinase SAPK2-like [K14498; EC 2.7.11.1]
- 103420076: serine/threonine-protein kinase SAPK1-like isoform X2 [K14498; EC 2.7.11.1]
- 103420077: serine/threonine-protein kinase SAPK2-like [K14498; EC 2.7.11.1]
- 114819105: serine/threonine-protein kinase SRK2E-like [K14498; EC 2.7.11.1]
- 103446587: ABSCISIC ACID-INSENSITIVE 5-like protein 1 [K14432]
- 103444650: G-box-binding factor 4-like [K14432]
- 103449453: protein ABSCISIC ACID-INSENSITIVE 5 isoform X1 [K14432]
- 103402131: G-box-binding factor 4-like [K14432]
- 103402330: bZIP transcription factor 12-like [K14432]
- 103436484: bZIP transcription factor 23 [K14432]
- BZIP15 (103438647): ABSCISIC ACID-INSENSITIVE 5-like protein 2 [K14432]
- ZIP1 (103409129): ABSCISIC ACID-INSENSITIVE 5-like protein 2 [K14432]
- 103441116: bZIP transcription factor 46 isoform X1 [K14432]
- 103428863: ABSCISIC ACID-INSENSITIVE 5-like protein 3 [K14432]
- 103428922: bZIP transcription factor 12-like [K14432]
- 103430245: protein ABSCISIC ACID-INSENSITIVE 5-like [K14432]
- 114819146: LOW QUALITY PROTEIN: protein ABSCISIC ACID-INSENSITIVE 5 [K14432]
- 114819165: bZIP transcription factor 46-like [K14432]
- 103401054: protein FD [K14432]
- 114821277: protein FD-like [K14432]
- 103418264: protein FD-like [K14432]
- ETR5 (103451053): LOW QUALITY PROTEIN: protein EIN4 [K14509; EC 2.7.13.-]
- 103434196: LOW QUALITY PROTEIN: protein EIN4-like [K14509; EC 2.7.13.-]
- 103401284: ethylene receptor [K14509; EC 2.7.13.-]
- 103408133: probable ethylene response sensor 1 [K14509; EC 2.7.13.-]
- 103449156: ethylene response sensor 1-like [K14509; EC 2.7.13.-]
- 103456365: ethylene receptor-like [K14509; EC 2.7.13.-]
- 103436150: ethylene receptor 2 precursor [K14509; EC 2.7.13.-]
- 103424105: ethylene receptor 2-like [K14509; EC 2.7.13.-]
- CTR1 (103449391): serine/threonine-protein kinase CTR1 [K14510; EC 2.7.11.1]
- 103413483: serine/threonine-protein kinase CTR1-like isoform X1 [K14510; EC 2.7.11.1]
- 103450050: ethylene-insensitive protein 2-like [K14513]
- EIN2 (103433224): ethylene-insensitive protein 2 [K14513]
- 103447068: ETHYLENE INSENSITIVE 3-like 3 protein [K14514]
- 103438744: ETHYLENE INSENSITIVE 3-like 1 protein isoform X1 [K14514]
- 103409091: ETHYLENE INSENSITIVE 3-like 1 protein [K14514]
- 103431796: ETHYLENE INSENSITIVE 3-like 1 protein [K14514]
- 103421404: ETHYLENE INSENSITIVE 3-like 1 protein [K14514]
- 103428420: ETHYLENE INSENSITIVE 3-like 1 protein [K14514]
- 103418493: protein ETHYLENE INSENSITIVE 3-like [K14514]
- 103425190: putative ETHYLENE INSENSITIVE 3-like 4 protein [K14514]
- 103429812: LOW QUALITY PROTEIN: ETHYLENE INSENSITIVE 3-like 3 protein [K14514]
- 114821377: putative ETHYLENE INSENSITIVE 3-like 4 protein [K14514]
- 103456202: EIN3-binding F-box protein 1-like [K14515]
- 103400415: EIN3-binding F-box protein 1-like [K14515]
- 103428845: EIN3-binding F-box protein 1-like [K14515]
- 103426588: EIN3-binding F-box protein 1-like [K14515]
- 103451058: ethylene-responsive transcription factor 1B-like [K14516]
- 103404043: ethylene-responsive transcription factor 1B-like [K14516]
- 103453426: ethylene-responsive transcription factor 1B-like [K14516]
- 103412248: ethylene-responsive transcription factor 1B-like [K14516]
- 103427742: ethylene-responsive transcription factor 1B-like [K14516]
- 114824904: ethylene-responsive transcription factor 1B-like [K14516]
- 103402256: BRASSINOSTEROID INSENSITIVE 1-associated receptor kinase 1-like [K13416; EC 2.7.10.1, 2.7.11.1]
- 103402254: BRASSINOSTEROID INSENSITIVE 1-associated receptor kinase 1-like [K13416; EC 2.7.10.1, 2.7.11.1]
- 103416333: BRASSINOSTEROID INSENSITIVE 1-associated receptor kinase 1-like isoform X1 [K13416; EC 2.7.10.1, 2.7.11.1]
- 103416332: BRASSINOSTEROID INSENSITIVE 1-associated receptor kinase 1-like isoform X1 [K13416; EC 2.7.10.1, 2.7.11.1]
- 103453670: LOW QUALITY PROTEIN: BRASSINOSTEROID INSENSITIVE 1-associated receptor kinase 1 [K13416; EC 2.7.10.1, 2.7.11.1]
- 103454204: systemin receptor SR160 [K13415; EC 2.7.10.1, 2.7.11.1]
- 103410973: systemin receptor SR160 [K13415; EC 2.7.10.1, 2.7.11.1]
- 103413440: uncharacterized protein LOC103413440 isoform X1 [K13415; EC 2.7.10.1, 2.7.11.1]
- 103441126: BRI1 kinase inhibitor 1-like [K14499]
- 103424687: BRI1 kinase inhibitor 1-like [K14499]
- 103445255: serine/threonine-protein kinase BSK1 [K14500; EC 2.7.11.1]
- 103455251: serine/threonine-protein kinase BSK3-like [K14500; EC 2.7.11.1]
- 103436872: serine/threonine-protein kinase BSK2 [K14500; EC 2.7.11.1]
- 103440203: serine/threonine-protein kinase BSK1-like [K14500; EC 2.7.11.1]
- 103424388: serine/threonine-protein kinase BSK1 [K14500; EC 2.7.11.1]
- 103410084: serine/threonine-protein kinase BSK2-like [K14500; EC 2.7.11.1]
- 114825634: serine/threonine-protein kinase BSK7-like [K14500; EC 2.7.11.1]
- 103429687: LOW QUALITY PROTEIN: shaggy-related protein kinase eta [K14502; EC 2.7.11.1]
- 103434899: shaggy-related protein kinase eta [K14502; EC 2.7.11.1]
- 103429366: shaggy-related protein kinase eta [K14502; EC 2.7.11.1]
- 103405857: shaggy-related protein kinase eta isoform X1 [K14502; EC 2.7.11.1]
- 103401849: BES1/BZR1 homolog protein 2-like [K14503]
- 103440513: protein BRASSINAZOLE-RESISTANT 1 [K14503]
- 103440434: protein BRASSINAZOLE-RESISTANT 1-like [K14503]
- 114821340: BES1/BZR1 homolog protein 2-like [K14503]
- 114820556: probable xyloglucan endotransglucosylase/hydrolase protein 23 [K14504; EC 2.4.1.207]
- 114822104: probable xyloglucan endotransglucosylase/hydrolase protein 23 [K14504; EC 2.4.1.207]
- XET02 (103445478): probable xyloglucan endotransglucosylase/hydrolase protein 23 precursor [K14504; EC 2.4.1.207]
- 103453716: cyclin-D3-2 [K14505]
- 103436449: cyclin-D3-1 [K14505]
- CYCD3 (103441082): cyclin-D3-1-like [K14505]
- 103424674: cyclin-D3-1-like [K14505]
- 103425108: cyclin-D3-2-like [K14505]
- 114827582: cyclin-D3-1-like [K14505]
- 103413018: jasmonoyl--L-amino acid synthetase JAR4 isoform X3 [K14506; EC 6.3.2.52]
- 103439296: jasmonoyl--L-amino acid synthetase JAR6-like [K14506; EC 6.3.2.52]
- 103444810: coronatine-insensitive protein 1-like [K13463]
- 103455096: coronatine-insensitive protein 1 [K13463]
- 103402412: uncharacterized protein LOC103402412 [K13464]
- 103400916: protein TIFY 10A-like [K13464]
- 103451320: protein TIFY 10A [K13464]
- 103438088: protein TIFY 6B-like isoform X1 [K13464]
- 103454215: protein TIFY 3B-like [K13464]
- 103430688: protein TIFY 6B-like [K13464]
- 103431248: protein TIFY 6B-like isoform X1 [K13464]
- 103443669: protein TIFY 6b-like [K13464]
- 103442657: protein TIFY 3B-like [K13464]
- 103417085: protein TIFY 10B-like [K13464]
- 103430689: protein TIFY 6B-like isoform X2 [K13464]
- 114822073: protein TIFY 9 [K13464]
- 103436897: transcription factor MYC2 [K13422]
- 103404780: transcription factor MYC2-like [K13422]
- 103454812: transcription factor MYC2-like [K13422]
- 103446051: regulatory protein NPR3-like [K14508]
- 103449870: BTB/POZ domain and ankyrin repeat-containing protein NOOT1 isoform X1 [K14508]
- 103454562: BTB/POZ domain and ankyrin repeat-containing protein NOOT1 [K14508]
- 103453259: BTB/POZ domain and ankyrin repeat-containing protein NPR1 [K14508]
- 103435227: BTB/POZ domain and ankyrin repeat-containing protein NPR2 [K14508]
- 103405145: BTB/POZ domain and ankyrin repeat-containing protein NPR2-like [K14508]
- 103446052: regulatory protein NPR3-like [K14508]
- 103411528: regulatory protein NPR3-like [K14508]
- 114824973: regulatory protein NPR3-like [K14508]
- 103446591: transcription factor TGA9-like isoform X2 [K14431]
- 103453345: transcription factor TGA9-like isoform X1 [K14431]
- 103401867: transcription factor TGA7 [K14431]
- 103402720: transcription factor TGA2.3 [K14431]
- 103439342: transcription factor TGA4-like isoform X3 [K14431]
- 103413649: transcription factor HBP-1b(c38)-like [K14431]
- 103431001: bZIP transcription factor TGA10-like [K14431]
- 103441613: transcription factor TGA7-like isoform X1 [K14431]
- 103438606: transcription factor TGA2.2-like [K14431]
- 103407417: transcription factor TGA6-like [K14431]
- 103416129: transcription factor TGA4-like isoform X2 [K14431]
- 103415227: bZIP transcription factor TGA10-like [K14431]
- 103414248: transcription factor TGA2.3-like [K14431]
- 114821022: transcription factor HBP-1b(c38)-like isoform X1 [K14431]
- 103445181: pathogenesis-related protein 1A-like [K13449]
- 103449039: basic form of pathogenesis-related protein 1-like [K13449]
- 103436283: basic form of pathogenesis-related protein 1-like [K13449]
- 103436285: pathogenesis-related protein 1-like [K13449]
- 103436280: pathogenesis-related leaf protein 4-like [K13449]
- 103434045: pathogenesis-related protein 1-like [K13449]
- 103436302: pathogenesis-related protein 1-like precursor [K13449]
- 114827291: pathogenesis-related leaf protein 6-like [K13449]
- 114827612: basic form of pathogenesis-related protein 1-like [K13449]
- 103436284: pathogenesis-related protein 1A-like [K13449]
- 103451717: phytosulfokines-like [K27627]
- 103455871: phytosulfokines-like [K27627]
- 103447991: putative phytosulfokines 6 isoform X1 [K27627]
- 103428109: phytosulfokines-like [K27627]
- 114826338: phytosulfokines-like isoform X1 [K27627]
- 103423993: putative phytosulfokines 6 isoform X1 [K27627]
- 114827283: phytosulfokines-like [K27627]
- 103403435: phytosulfokine receptor 1 [K27625; EC 2.7.11.1, 4.6.1.2]
- 103430679: phytosulfokine receptor 1-like [K27625; EC 2.7.11.1, 4.6.1.2]
- 103413298: phytosulfokine receptor 2 [K27626; EC 2.7.11.1]
- 103452671: calcium-binding protein CP1 [K02183]
- 103455657: calmodulin [K02183]
- 103451809: probable calcium-binding protein CML45 [K02183]
- 103454710: calmodulin [K02183]
- 103438271: calmodulin-like [K02183]
- 103404453: probable calcium-binding protein CML45 [K02183]
- 103426118: calmodulin-7 [K02183]
- 103432260: calmodulin-6-like [K02183]
- 103409519: calmodulin-6-like [K02183]
- 103409831: probable calcium-binding protein CML45 [K02183]
- 103410125: calmodulin-7 [K02183]
- 114825502: probable calcium-binding protein CML47 [K02183]
- 114820220: calmodulin-7 [K02183]
- 114822078: calcium-binding protein CP1-like [K02183]
- 103423083: calmodulin-like protein 11 [K02183]
- 103432280: calmodulin-like protein 11 [K02183]
- 103401885: probable calcium-binding protein CML29 [K02183]
- 103442362: probable calcium-binding protein CML45 [K02183]
- 103444856: calcium-dependent protein kinase 11 [K13412; EC 2.7.11.1]
- 103449596: calcium-dependent protein kinase 20-like [K13412; EC 2.7.11.1]
- 103452971: calcium-dependent protein kinase 13-like [K13412; EC 2.7.11.1]
- 103450350: calcium-dependent protein kinase 29 [K13412; EC 2.7.11.1]
- 103449720: calcium-dependent protein kinase 32-like [K13412; EC 2.7.11.1]
- 103449586: calcium-dependent protein kinase 26-like [K13412; EC 2.7.11.1]
- 103454195: calcium-dependent protein kinase 20-like [K13412; EC 2.7.11.1]
- 103454407: calcium-dependent protein kinase 32-like [K13412; EC 2.7.11.1]
- 103402122: calcium-dependent protein kinase 8-like isoform X1 [K13412; EC 2.7.11.1]
- 103454185: calcium-dependent protein kinase 26-like [K13412; EC 2.7.11.1]
- 103407568: calcium-dependent protein kinase 8-like [K13412; EC 2.7.11.1]
- 103437787: calcium-dependent protein kinase 10-like [K13412; EC 2.7.11.1]
- 103404738: calcium-dependent protein kinase 24-like [K13412; EC 2.7.11.1]
- 103400016: calcium-dependent protein kinase 28-like [K13412; EC 2.7.11.1]
- 103428709: calcium-dependent protein kinase 2 isoform X2 [K13412; EC 2.7.11.1]
- 103433613: LOW QUALITY PROTEIN: calcium-dependent protein kinase 13 [K13412; EC 2.7.11.1]
- 103434507: calcium-dependent protein kinase 2-like [K13412; EC 2.7.11.1]
- CDPK (103438786): calcium-dependent protein kinase 1 [K13412; EC 2.7.11.1]
- 103438654: calcium/calmodulin-dependent serine/threonine-protein kinase [K13412; EC 2.7.11.1]
- 114820971: calcium-dependent protein kinase 1-like [K13412; EC 2.7.11.1]
- 103443876: LOW QUALITY PROTEIN: calcium-dependent protein kinase 4 [K13412; EC 2.7.11.1]
- 103442534: calcium-dependent protein kinase 24-like [K13412; EC 2.7.11.1]
- 103443650: calcium-dependent protein kinase SK5-like [K13412; EC 2.7.11.1]
- 103410044: calcium-dependent protein kinase 1-like [K13412; EC 2.7.11.1]
- 103412128: calcium-dependent protein kinase 26 [K13412; EC 2.7.11.1]
- 103418272: calcium-dependent protein kinase 28-like [K13412; EC 2.7.11.1]
- 103428733: calcium-dependent protein kinase 26-like [K13412; EC 2.7.11.1]
- 103428835: calcium-dependent protein kinase 17-like [K13412; EC 2.7.11.1]
- 114825675: calcium-dependent protein kinase 1-like [K13412; EC 2.7.11.1]
- 114825407: calcium-dependent protein kinase 10-like [K13412; EC 2.7.11.1]
- 114823962: calcium-dependent protein kinase 17 [K13412; EC 2.7.11.1]
- 103446719: calcium-dependent protein kinase 2-like [K13412; EC 2.7.11.1]
- 103401349: CDPK-related kinase 5 [K13412; EC 2.7.11.1]
- 103423303: CDPK-related kinase 7-like [K13412; EC 2.7.11.1]
- 103454489: CDPK-related kinase 5-like [K13412; EC 2.7.11.1]
- 103421565: CDPK-related kinase 3-like [K13412; EC 2.7.11.1]
- 103439930: CDPK-related kinase 4-like [K13412; EC 2.7.11.1]
- 103439398: CDPK-related kinase 3 [K13412; EC 2.7.11.1]
- 114820671: LOW QUALITY PROTEIN: CDPK-related kinase 5-like [K13412; EC 2.7.11.1]
- 103403399: glutamine synthetase PR-2 [K01915; EC 6.3.1.2]
- 103417448: glutamine synthetase cytosolic isozyme [K01915; EC 6.3.1.2]
- 103425668: glutamine synthetase leaf isozyme, chloroplastic [K01915; EC 6.3.1.2]
- 103421902: glutamine synthetase cytosolic isozyme [K01915; EC 6.3.1.2]
- 103453050: glutamine synthetase leaf isozyme, chloroplastic [K01915; EC 6.3.1.2]
- 103414194: glutamine synthetase nodule isozyme-like [K01915; EC 6.3.1.2]
- 114821104: glutamine synthetase nodule isozyme-like [K01915; EC 6.3.1.2]
- 103403569: cyclic nucleotide-gated ion channel 17 [K27629]
- 103411787: cyclic nucleotide-gated ion channel 17-like [K27629]
- 103400512: indole-3-pyruvate monooxygenase YUCCA2-like [K11816; EC 1.14.13.168]
- 103441737: probable indole-3-pyruvate monooxygenase YUCCA10 [K11816; EC 1.14.13.168]
- 103441186: indole-3-pyruvate monooxygenase YUCCA6-like [K11816; EC 1.14.13.168]
- 114821342: probable indole-3-pyruvate monooxygenase YUCCA11 [K11816; EC 1.14.13.168]
- 103429572: probable indole-3-pyruvate monooxygenase YUCCA8 [K11816; EC 1.14.13.168]
- 103430297: probable indole-3-pyruvate monooxygenase YUCCA4 [K11816; EC 1.14.13.168]
- 103405344: probable indole-3-pyruvate monooxygenase YUCCA3 [K11816; EC 1.14.13.168]
- 103411902: probable indole-3-pyruvate monooxygenase YUCCA10 [K11816; EC 1.14.13.168]
- 103448968: indole-3-pyruvate monooxygenase YUCCA2 [K11816; EC 1.14.13.168]
- 103435781: probable indole-3-pyruvate monooxygenase YUCCA8 [K11816; EC 1.14.13.168]
- 103456153: probable indole-3-pyruvate monooxygenase YUCCA4 [K11816; EC 1.14.13.168]
- 103456042: indole-3-pyruvate monooxygenase YUCCA6 [K11816; EC 1.14.13.168]
- 103432493: probable indole-3-pyruvate monooxygenase YUCCA10 [K11816; EC 1.14.13.168]
- 114827261: probable indole-3-pyruvate monooxygenase YUCCA10 [K11816; EC 1.14.13.168]
- 103453528: LOW QUALITY PROTEIN: probable indole-3-pyruvate monooxygenase YUCCA3 [K11816; EC 1.14.13.168]
- 108169432: probable indole-3-pyruvate monooxygenase YUCCA10 [K11816; EC 1.14.13.168]
- 103421190: U-box domain-containing protein 13-like [K27628; EC 2.3.2.27]
- 103447717: U-box domain-containing protein 13-like [K27628; EC 2.3.2.27]

Compounds on the reference map, across all species:
Calcium cation; H+; Potassium cation; Zeatin; Salicylate; Gibberellin A1; 3',5'-Cyclic GMP; Indole-3-acetate; Dihydrozeatin; N6-(Delta2-Isopentenyl)-adenine; Abscisate; Ethylene; (-)-Jasmonic acid; Brassinolide; Gibberellin A4; (-)-Jasmonoyl-L-isoleucine

Related pathways:
- Cysteine and methionine metabolism; Phenylalanine metabolism; Tryptophan metabolism; alpha-Linolenic acid metabolism; Monoterpenoid biosynthesis; Diterpenoid biosynthesis; Brassinosteroid biosynthesis; Carotenoid biosynthesis; Zeatin biosynthesis; Ubiquitin mediated proteolysis
